Organism: Chromobacterium paludis. Proteins placed by automatic annotation (unreviewed entries).

Sub-pathway: (S)-dihydroorotate from bicarbonate
Step 1 of 3: carbamoyl-phosphate synthase (glutamine-hydrolyzing) (EC 6.3.5.5); glutaminase (EC 3.5.1.2). Genes: carA (FYK34_13805, A0A5C1DIS5)
  hydrogencarbonate + L-glutamine + 2 ATP + H2O = carbamoyl phosphate + L-glutamate + 2 ADP + phosphate + 2 H(+) [RHEA:18633]
  L-glutamine + H2O = L-glutamate + NH4(+) [RHEA:15889]
Step 1 of 3: carbamoyl-phosphate synthase (glutamine-hydrolyzing) (EC 6.3.5.5); carbamoyl-phosphate synthase (ammonia) (EC 6.3.4.16). Genes: carB (FYK34_13795, A0A5C1DLA6)
  hydrogencarbonate + L-glutamine + 2 ATP + H2O = carbamoyl phosphate + L-glutamate + 2 ADP + phosphate + 2 H(+) [RHEA:18633]
  hydrogencarbonate + NH4(+) + 2 ATP = carbamoyl phosphate + 2 ADP + phosphate + 2 H(+) [RHEA:18029]
Step 2 of 3: aspartate carbamoyltransferase (EC 2.1.3.2). Genes: pyrB (FYK34_16805, A0A5C1DLU3)
  carbamoyl phosphate + L-aspartate = N-carbamoyl-L-aspartate + phosphate + H(+) [RHEA:20013]
Step 3 of 3: dihydroorotase (EC 3.5.2.3). Genes: pyrC (FYK34_18630, A0A5C1DL91)
  (S)-dihydroorotate + H2O = N-carbamoyl-L-aspartate + H(+) [RHEA:24296]

Sub-pathway: orotate from (S)-dihydroorotate (quinone route)
Step 1 of 1: dihydroorotate dehydrogenase (quinone) (EC 1.3.5.2). Genes: pyrD (FYK34_04215, A0A5C1DDK6)
  (S)-dihydroorotate + a quinone = orotate + a quinol [RHEA:30187]

Sub-pathway: UMP from orotate
Step 1 of 2: orotate phosphoribosyltransferase (EC 2.4.2.10). Genes: pyrE (FYK34_19045, A0A5C1DNM8)
  orotidine 5'-phosphate + diphosphate = orotate + 5-phospho-alpha-D-ribose 1-diphosphate [RHEA:10380]
Step 2 of 2: orotidine-5'-phosphate decarboxylase (EC 4.1.1.23). Genes: pyrF (FYK34_09540, A0A5C1DGK7)
  orotidine 5'-phosphate + H(+) = UMP + CO2 [RHEA:11596]

Not placed at a step:
Member: dihydroorotate oxidase (fumarate) (EC 1.3.98.1). Genes: FYK34_12210 (A0A5C1DHS9)
  (S)-dihydroorotate + fumarate = orotate + succinate [RHEA:30059]

Pathway: UMP biosynthesis via de novo pathway (pyrimidine metabolism) in Chromobacterium paludis.
